Cysteine Metabolism in Thermomicrobium roseum DSM 5159
Subsystem of EMBL GEMs Thermomicrobium roseum DSM 5159, a genome-scale metabolic model of Thermomicrobium roseum DSM 5159. It holds 11 reactions and 11 genes.
The model file names no subsystems; reactions are grouped by the subsystem or pathway that their identifiers have in BiGG, VMH, KEGG or MetaCyc, so a group may be only a fragment of its pathway.

1. Alanyl aminopeptidase (cys-gly), EC 3.4.13.18
   Cys-Gly + H2O => L-Cysteine + Glycine  (cytosol)
   Genes: WP_012641917.1 or WP_015922579.1

2. Cysteine Desulfhydrase, EC 4.4.1.8
   L-Cysteine + H2O => Hydrogen sulfide + Ammonium + Pyruvate  (cytosol)
   Genes: WP_012641799.1 or WP_015922557.1

3. Cysteine synthase, EC 2.5.1.65
   O-Acetyl-L-serine + Hydrogen sulfide => Acetate + L-Cysteine + H+  (cytosol)
   Genes: WP_012643010.1 or WP_081433431.1

4. Cysteine desulfurase
   L-Cysteine => L-Alanine + Sulfur  (cytosol)
   Genes: WP_012643137.1

5. Cysteine transaminase, EC 2.6.1.3
   2-Oxoglutarate + L-Cysteine <=> L-Glutamate + Mercaptopyruvate  (cytosol)

6. 3',5'-bisphosphate nucleotidase, EC 3.1.3.7
   H2O + Adenosine 3',5'-bisphosphate => AMP + Phosphate  (cytosol)

7. Sulfate adenyltransferase, EC 2.7.7.4
   ATP + GTP + H2O + Sulfate => Adenosine 5'-phosphosulfate + GDP + Phosphate + Diphosphate  (cytosol)
   Genes: WP_012642069.1

8. Adenylyl-sulfate kinase, EC 2.7.1.25
   Adenosine 5'-phosphosulfate + ATP => ADP + H+ + 3'-Phosphoadenylyl sulfate  (cytosol)
   Genes: WP_012642945.1

9. Serine O-acetyltransferase, EC 2.3.1.30
   Acetyl-CoA + L-Serine <=> O-Acetyl-L-serine + Coenzyme A  (cytosol)
   Genes: WP_012641930.1

10. O-acetyl-L-serine sulfhydrylase, EC 2.5.1.47
   O-Acetyl-L-serine + Thiosulfate => Acetate + S-Sulfo-L-cysteine  (cytosol)
   Genes: WP_012643018.1

11. Sulfite reductase  NADPH2, EC 1.8.1.2
   5 H+ + 3 Nicotinamide adenine dinucleotide phosphate - reduced + Sulfite => 3 H2O + Hydrogen sulfide + 3 Nicotinamide adenine dinucleotide phosphate  (cytosol)

Genes: WP_012642945.1, WP_012641917.1, WP_015922579.1, WP_012641799.1, WP_015922557.1, WP_012643137.1, WP_012643010.1, WP_081433431.1, WP_012642069.1, WP_012641930.1, WP_012643018.1